Solute transport > carrier-mediated transport > MFS superfamily > SP family > hexose transporter (SGB/GlcT)
Sequoiadendron giganteum, MapMan bin assignment (PLAZA 5.0)

Identifier: 24.2.2.1.1
Parent bin: Solute transport > carrier-mediated transport > MFS superfamily > SP family

Genes assigned to this bin (1):
- SEGI_02886
